One subsystem of EMBL GEMs Neiella marina J221, a genome-scale metabolic model of Neiella marina J221: 28 reactions and 26 genes.
The model file names no subsystems; reactions are grouped by the subsystem or pathway that their identifiers have in BiGG, VMH, KEGG or MetaCyc, so a group may be only a fragment of its pathway.

reaction | equation | compartment | EC | gene rule | PMID
Acetylornithine transaminase | N2-Acetyl-L-ornithine + 2-Oxoglutarate ⇌ N-Acetyl-L-glutamate 5-semialdehyde + L-Glutamate | cytosol | 2.6.1.11 | WP_087504169.1 | -
N-acetyl-g-glutamyl-phosphate reductase | N-Acetyl-L-glutamate 5-semialdehyde + Nicotinamide adenine dinucleotide phosphate + Phosphate ⇌ N-Acetyl-L-glutamyl 5-phosphate + H+ + Nicotinamide adenine dinucleotide phosphate - reduced | cytosol | 1.2.1.38 | WP_087504375.1 | -
N-acetylglutamate synthase | Acetyl-CoA + L-Glutamate → N-Acetyl-L-glutamate + Coenzyme A + H+ | cytosol | 2.3.1.1 | WP_087504735.1 | -
Acetylglutamate kinase | N-Acetyl-L-glutamate + ATP → N-Acetyl-L-glutamyl 5-phosphate + ADP | cytosol | 2.7.2.8 | WP_087504129.1 | -
Glutamate 5-kinase | ATP + L-Glutamate → ADP + L-Glutamate 5-phosphate | cytosol | 2.7.2.11 | WP_087505398.1 or WP_087507155.1 | -
Glutamate-5-semialdehyde dehydrogenase | L-Glutamate 5-phosphate + H+ + Nicotinamide adenine dinucleotide phosphate - reduced → L-Glutamate 5-semialdehyde + Nicotinamide adenine dinucleotide phosphate + Phosphate | cytosol | 1.2.1.41 | WP_087505397.1 or WP_087507154.1 | -
L-glutamate 5-semialdehyde dehydratase (spontaneous) | L-Glutamate 5-semialdehyde → 1-Pyrroline-5-carboxylate + H+ + H2O | cytosol | - | none (spontaneous) | -
1-pyrroline-5-carboxylate dehydrogenase | 1-Pyrroline-5-carboxylate + 2 H2O + Nicotinamide adenine dinucleotide → L-Glutamate + H+ + Nicotinamide adenine dinucleotide - reduced | cytosol | 1.5.1.12 | WP_087506105.1 | -
Pyrroline-5-carboxylate reductase | 1-Pyrroline-5-carboxylate + 2 H+ + Nicotinamide adenine dinucleotide phosphate - reduced → Nicotinamide adenine dinucleotide phosphate + L-Proline | cytosol | 1.5.1.2 | WP_087505065.1 or WP_087507153.1 | -
Proline dehydrogenase | Flavin adenine dinucleotide oxidized + L-Proline → 1-Pyrroline-5-carboxylate + Flavin adenine dinucleotide reduced + H+ | cytosol | 1.5.99.8 | WP_087506105.1 | -
Aminopeptidase (pro-gly) | H2O + L-Prolinylglycine → Glycine + L-Proline | cytosol | - | WP_087505511.1 or WP_087505560.1 or WP_087506061.1 | -
Argininosuccinate synthase | L-Aspartate + ATP + L-Citrulline → AMP + N(omega)-(L-Arginino)succinate + H+ + Diphosphate | cytosol | 6.3.4.5 | WP_087504131.1 or WP_087504132.1 | -
Argininosuccinate lyase | N(omega)-(L-Arginino)succinate ⇌ L-Arginine + Fumarate | cytosol | 4.3.2.1 | WP_087504132.1 | -
Arginine decarboxylase | L-Arginine + H+ → Agmatine + CO2 | cytosol | 4.1.1.19 | WP_087506402.1 | -
Agmatinase | Agmatine + H2O → Putrescine + Urea | cytosol | 3.5.3.11 | WP_087506349.1 | -
Putrescine Transaminase | 2-Oxoglutarate + Putrescine → 4-Aminobutanal + L-Glutamate | cytosol | 2.6.1.82 | - | -
Aminobutyraldehyde dehydrogenase | 4-Aminobutanal + H2O + Nicotinamide adenine dinucleotide → 4-Aminobutanoate + 2 H+ + Nicotinamide adenine dinucleotide - reduced | cytosol | 1.2.1.3 | WP_087505969.1 | -
4-aminobutyrate transaminase | 4-Aminobutanoate + 2-Oxoglutarate → L-Glutamate + Succinic semialdehyde | cytosol | 2.6.1.19 | - | -
Succinate-semialdehyde dehydrogenase (NAD) | H2O + Nicotinamide adenine dinucleotide + Succinic semialdehyde → 2 H+ + Nicotinamide adenine dinucleotide - reduced + Succinate | cytosol | 1.2.1.24 | WP_087505969.1 | -
Succinate-semialdehyde dehydrogenase (NADP) | H2O + Nicotinamide adenine dinucleotide phosphate + Succinic semialdehyde → 2 H+ + Nicotinamide adenine dinucleotide phosphate - reduced + Succinate | cytosol | 1.2.1.79 | WP_087505969.1 | -
Arginine succinyltransferase | L-Arginine + Succinyl-CoA → Coenzyme A + H+ + N2-Succinyl-L-arginine | cytosol | 2.3.1.109 | WP_087504170.1 | -
Succinylarginine dihydrolase | 2 H+ + 2 H2O + N2-Succinyl-L-arginine → CO2 + 2 Ammonium + N2-Succinyl-L-ornithine | cytosol | 3.5.3.23 | WP_087504169.1 or WP_087505159.1 | -
Succinylornithine transaminase | 2-Oxoglutarate + N2-Succinyl-L-ornithine → L-Glutamate + N2-Succinyl-L-glutamate 5-semialdehyde | cytosol | 2.6.1.81 | WP_087504169.1 | -
Succinylglutamic semialdehyde dehydrogenase | H2O + Nicotinamide adenine dinucleotide + N2-Succinyl-L-glutamate 5-semialdehyde → 2 H+ + Nicotinamide adenine dinucleotide - reduced + N2-Succinyl-L-glutamate | cytosol | 1.2.1.71 | WP_087504171.1 | -
Succinylglutamate desuccinylase | H2O + N2-Succinyl-L-glutamate → L-Glutamate + Succinate | cytosol | 3.5.1.96 | WP_087505274.1 | -
Carbamoyl-phosphate synthase (glutamine-hydrolysing) | 2 ATP + L-Glutamine + H2O + Bicarbonate → 2 ADP + Carbamoyl phosphate + L-Glutamate + 2 H+ + Phosphate | cytosol | 6.3.5.5 | WP_087506765.1 or WP_087506813.1 or (WP_087506765.1 and WP_087506813.1) | -
Glutathionylspermidine amidase | Glutathionylspermidine + H2O → Reduced glutathione + Spermidine | cytosol | 3.5.1.-, 3.5.1.78 | WP_087504841.1 | -
Glutathionylspermidine synthetase | ATP + Reduced glutathione + Spermidine → ADP + Glutathionylspermidine + H+ + Phosphate | cytosol | 6.3.1.8, 6.3.1.9 | WP_087504841.1 | -

Subsystem: Arginine and proline metabolism